Atrazine degradation - Rhizobium lusitanum
KEGG pathway rls00791
Organism: Rhizobium lusitanum (Prokaryotes > Bacteria > Alphaproteobacteria > Rhizobium)
The steps and any description are KEGG's general ones. This genome's genes are matched to them by orthology.
Class: Metabolism > Xenobiotics biodegradation and metabolism

Reactions:
- Urea => CO2. Urea + H2O <=> CO2 + 2 Ammonia (R00131, EC 3.5.1.5). Catalysed by urease subunit alpha: ureC (HB780_20205); urease subunit beta: HB780_20215; urease subunit gamma: HB780_20225.
- Urea => Urea-1-carboxylate. ATP + Urea + HCO3- <=> ADP + Orthophosphate + Urea-1-carboxylate (R00774, EC 6.3.4.6). Catalysed by urea/guanidine carboxylase: uca (HB780_11910).
- Urea-1-carboxylate => CO2. Urea-1-carboxylate + H2O <=> 2 CO2 + 2 Ammonia (R00005, EC 3.5.1.54). Catalysed by allophanate hydrolase: atzF (HB780_09680), atzF (HB780_11915).
- Urea => HCO3-. Urea + 2 H2O <=> HCO3- + 2 Ammonia (R13420, EC 3.5.1.5). Catalysed by urease subunit alpha: ureC; urease subunit beta: HB780_20215; urease subunit gamma: HB780_20225.
- Cyanuric acid => 1-Carboxybiuret. Cyanuric acid + H2O <=> 1-Carboxybiuret (R12332, EC 3.5.2.15). Catalysed by cyanuric acid amidohydrolase: HB780_09660.
- Biuret => Urea-1-carboxylate. Biuret + H2O <=> Urea-1-carboxylate + Ammonia (R05563, EC 3.5.1.84). Catalysed by biuret amidohydrolase: HB780_09655.
- ATP + Guanidine + HCO3- <=> ADP + Orthophosphate + Carboxyguanidine (R13626, EC 6.3.4.26). Catalysed by urea/guanidine carboxylase: uca.
- Carboxyguanidine + H2O <=> Urea-1-carboxylate + Ammonia (R13628, EC 3.5.1.140). Catalysed by carboxyguanidine deiminase: HB780_11900; carboxyguanidine deiminase: HB780_11905.
- Triuret + H2O <=> 1-Carboxybiuret + Ammonia (R13636, EC 3.5.2.-). Catalysed by triuret hydrolase: HB780_09670.
